TCA cycle II (plants and fungi)

Organism: Quercus lobata
Source: ValleyoakCyc enzyme list, placed on PMN pathways by enzyme name (computationally predicted pathway/genome database)

Reaction steps:
1. fumarate + H2O <=> (S)-malate (EC 4.2.1.2; FUMHYDR-RXN)
   enzyme: fumarase C, encoded by QL02P103821, QL12P027709
   follows step 9
2. (S)-malate + NAD+ <=> oxaloacetate + NADH + H+ (EC 1.1.1.37; MALATE-DEH-RXN)
   enzyme: malate dehydrogenase, encoded by QL04P020375, QL04P035380, QL04P035387, QL04P035514, QL04P035524, QL04P035537, QL04P035545, QL04P035554, QL05P020165, QL06P017937, QL06P037998, QL08P026900, QL08P053170, QL01P053722, QL10P017096, QL10P037945, QL02P042020, QL11P027153, QL12P027355, QL12P027377, QL12P041056
3. acetyl-CoA + H2O + oxaloacetate => citrate + coenzyme A + H+ (EC 2.3.3.3, 2.3.3.16, 2.3.3.1; CITSYN-RXN)
   enzyme: citrate synthase, encoded by QL04P001335, QL04P001534, QL07P013989, QL08P043421
4. citrate <=> cis-aconitate + H2O (EC 4.2.1.3; ACONITATEDEHYDR-RXN)
   enzyme: aconitase, encoded by QL06P052038, QL08P009981, QL08P033115
5. cis-aconitate + H2O <=> D-threo-isocitrate (EC 4.2.1.3; ACONITATEHYDR-RXN)
   enzyme: aconitase, encoded by QL06P052038, QL08P009981, QL08P033115
6. NAD+ + D-threo-isocitrate => 2-oxoglutarate + NADH + CO2 (EC 1.1.1.286, 1.1.1.41; ISOCITRATE-DEHYDROGENASE-NAD+-RXN)
   enzyme: isocitrate dehydrogenase, encoded by QL04P096109, QL04P096290, QL05P080933, QL06P052713, QL06P053867, QL07P044122, QL02P060397, QL02P060578, QL02P075608, QL11P053958, QL11P053968, QL93P2013_0020
7. 2-oxoglutarate + coenzyme A + NAD+ => succinyl-CoA + CO2 + NADH (EC 1.2.1.105; 2OXOGLUTARATEDEH-RXN)
   no enzyme is linked to this step in the database
8. succinyl-CoA + ADP + phosphate <=> succinate + coenzyme A + ATP (EC 6.2.1.5; SUCCCOASYN-RXN)
   enzyme: succinyl-CoA synthetase, encoded by QL05P082309, QL09P040223, QL09P040238, QL10P034220
9. an electron-transfer quinone + succinate [in] <=> an electron-transfer quinol + fumarate [in] (EC 1.3.5.1; RXN-14971; location: inner membrane (sensu Gram-negative Bacteria))
   enzyme: succinate dehydrogenase, encoded by QL06P045882, QL02P005410, QL02P021765, QL10P013399, QL02P073340

Genes (51): QL02P103821, FUM1, QL04P020375, QL04P035380, QL04P035387, QL04P035514, QL04P035524, QL04P035537, QL04P035545, QL04P035554, NADP-ME4, C-NAD-MDH1, QL06P037998, QL08P026900, QL08P053170, QL01P053722, MDH, QL10P037945, QL02P042020, QL11P027153, QL12P027355, QL12P027377, QL12P041056, QL04P001335, QL04P001534, QL07P013989, QL08P043421, QL06P052038, ACO2, QL08P033115, QL04P096109, QL04P096290, QL05P080933, QL06P052713, QL06P053867, IDH-V, QL02P060397, QL02P060578, QL02P075608, QL11P053958, QL11P053968, QL93P2013_0020, QL05P082309, QL09P040223, QL09P040238, QL10P034220, SDH1-1, SDH5, QL02P021765, QL10P013399, SDH2-2

Identifier: PWY-5690
Synonyms: TCA cycle -- aerobic respiration; tricarboxylic acid cycle; citric acid cycle; Szent-Gyorgyi-Krebs cycle; Krebs cycle
Pathway class: TCA cycle
Part of: superpathway of cytosolic glycolysis (plants), pyruvate dehydrogenase and TCA cycle
Evidence in the reference record: computational

Summary (from the reference record of this pathway):
One of the main differences between the eukaryotic TCA cycle (described in this pathway) and the prokaryotic TCA cycle I (prokaryotic) is that the later contains an alternative route between (S)-malate and oxaloacetate, catalyzed by the enzyme malate:quinone oxidoreductase (EC 1.1.99.16). That enzyme is found in some bacteria, but is absence from most eukaryotes, in which the reaction is catalyzed only by the mitochondrial malate dehydrogenase (EC 1.1.1.37). Another difference concerns the enzyme isocitrate dehydrogenase. Prokaryotes possess only an isocitrate dehydrogenase (NADP-dependent) form, which supports both respiration via the TCA cycle and glutamate biosynthesis for anabolic reactions. Eukaryotes, on the other hand, have two types of the enzyme - NADP-dependent forms (EC 1.1.1.42) and NAD-dependent forms (EC 1.1.1.41). It has been shown that the NADP-dependent enzymes are involved primarily in glutamate biosynthesis, while the NAD-dependent enzymes are involved in respiration [PMID 2198251].
